MapMan bin: Lipid metabolism > fatty acid biosynthesis > citrate shuttle > ATP-dependent citrate lyase heterodimer
Species: Ananas comosus
Database: MapMan bin assignment (PLAZA 5.0)
Identifier: 5.1.1.2
Parent bin: Lipid metabolism > fatty acid biosynthesis > citrate shuttle
Child terms with annotated genes: Lipid metabolism > fatty acid biosynthesis > citrate shuttle > ATP-dependent citrate lyase heterodimer > alpha chain (4); Lipid metabolism > fatty acid biosynthesis > citrate shuttle > ATP-dependent citrate lyase heterodimer > beta chain (2)

Lipid metabolism > fatty acid biosynthesis > citrate shuttle > ATP-dependent citrate lyase heterodimer > alpha chain (4):
Aco007338, LOC109710242, Aco028953, Aco013664

Lipid metabolism > fatty acid biosynthesis > citrate shuttle > ATP-dependent citrate lyase heterodimer > beta chain (2):
- Aco001770
- Aco002559
